MapMan bin: Protein modification > targeting peptide maturation > plastid > carboxy-terminal processing peptidase (CtpA)
Species: Acer truncatum
Database: MapMan bin assignment (PLAZA 5.0)
Identifier: 18.11.3.3
Parent bin: Protein modification > targeting peptide maturation > plastid

Genes assigned to this bin (3):
- Atru.chr10.1377
- Atru.chr4.1874
- Atru.chr1.1027
